AGORA2 Desulfovibrio desulfuricans subsp aestuarii DSM 17919 ATCC 29578: Glutamate metabolism
Organism: Desulfovibrio desulfuricans subsp aestuarii DSM 17919 ATCC 29578
9 reactions and 11 genes.

reaction | equation | compartment | EC | gene rule | PMID
P5CD: 1-pyrroline-5-carboxylate dehydrogenase | 1-Pyrroline-5-carboxylate + 2 H2O + NAD+ -> L-glutamate + H+ + NADH | cytosol | 1.5.1.12 | F461_RS0100530 | -
GLNS: Glutamine Synthetase | ATP + L-glutamate + Ammonium -> ADP + L-glutamine + H+ + phosphate | cytosol | 6.3.1.2 | 1121444.3.1933_19.peg or 1121444.3.1934_18.peg | -
GLUOX: L-Glutamate:NADP+ oxidoreductase (transaminating) | 2 L-glutamate + NADP+ <-> 2-Oxoglutarate + L-glutamine + H+ + NADPH | cytosol | 1.4.1.13 | F461_RS0115715 and F461_RS0102695 | -
ALATA_D: D-alanine transaminase | 2-Oxoglutarate + D-alanine <-> D-Glutamate + Pyruvate | cytosol | 2.6.1.21 | F461_RS0104975 | -
GLUR: glutamate racemase | D-Glutamate <-> L-glutamate | cytosol | 5.1.1.3 | 1121444.3.1697.peg | -
GLUDC: Glutamate Decarboxylase | L-glutamate + H+ -> 4-Aminobutanoate + CO2 | cytosol | 4.1.1.15 | F461_RS0101540 | -
GLUDy: glutamate dehydrogenase (NADP) | L-glutamate + H2O + NADP+ <-> 2-Oxoglutarate + H+ + NADPH + Ammonium | cytosol | 1.4.1.4 | 1121444.3.2060_8.peg | -
GLUSx: glutamate synthase (NADH2) | 2-Oxoglutarate + L-glutamine + H+ + NADH -> 2 L-glutamate + NAD+ | cytosol | 1.4.1.13 | 1121444.3.3111_1.peg or 1121444.3.529_2.peg | -
PUTA3: 1-pyrroline-5-carboxylate dehydrogenase | L-Glutamate 5-semialdehyde + H2O + NAD+ -> L-glutamate + 2 H+ + NADH | cytosol | 1.5.1.12 | F461_RS0100530 | -